A KEGG organism pathway
Organism: Peribacillus sedimenti (Prokaryotes > Bacteria > Bacilli > Peribacillus)
Genes are placed on KEGG's reference pathway by orthology. The organism may not use every step.
Only part of this genome's gene assignments is listed here.

Reactions
Malonyl-[acp] methyl ester => 3-Ketoglutaryl-[acp] methyl ester. Malonyl-[acp] methyl ester + Malonyl-[acyl-carrier protein] <=> 3-Ketoglutaryl-[acp] methyl ester + CO2 + Acyl-carrier protein (R10115, EC 2.3.1.179). Catalysed by 3-oxoacyl-[acyl-carrier-protein] synthase II: fabF (V1500_05865).
Enoylglutaryl-[acp] methyl ester => Glutaryl-[acp] methyl ester. Enoylglutaryl-[acp] methyl ester + NADPH + H+ <=> Glutaryl-[acp] methyl ester + NADP+ (R10118, EC 1.3.1.10). Catalysed by enoyl-[acyl-carrier protein] reductase I: fabI (V1500_06015).
Glutaryl-[acp] methyl ester => 3-Ketopimeloyl-[acp] methyl ester. Glutaryl-[acp] methyl ester + Malonyl-[acyl-carrier protein] <=> 3-Ketopimeloyl-[acp] methyl ester + CO2 + Acyl-carrier protein (R10119, EC 2.3.1.179). Catalysed by 3-oxoacyl-[acyl-carrier-protein] synthase II: fabF.
Enoylpimeloyl-[acp] methyl ester => Pimeloyl-[acyl-carrier protein] methyl ester. Enoylpimeloyl-[acp] methyl ester + NADPH + H+ <=> Pimeloyl-[acyl-carrier protein] methyl ester + NADP+ (R10122, EC 1.3.1.10). Catalysed by enoyl-[acyl-carrier protein] reductase I: fabI.
Biotin => Biotinyl-5'-AMP. ATP + Biotin <=> Diphosphate + Biotinyl-5'-AMP (R01074, EC 6.3.4.15). Catalysed by BirA family transcriptional regulator, biotin operon repressor / biotin---[acetyl-CoA-carboxylase] ligase: V1500_17955.
Biotinyl-5'-AMP => Holo-[carboxylase]. Biotinyl-5'-AMP + Apo-[carboxylase] <=> AMP + Holo-[carboxylase] (R05145, EC 6.3.4.15). Catalysed by BirA family transcriptional regulator, biotin operon repressor / biotin---[acetyl-CoA-carboxylase] ligase: V1500_17955.

The pathway described above: Biotin metabolism - Peribacillus sedimenti
KEGG pathway pesi00780
Class: Metabolism > Metabolism of cofactors and vitamins
